A KEGG organism pathway
Organism: Atlantibacter hermannii (Prokaryotes > Bacteria > Enterobacteria > Atlantibacter)
Derived from the reference map by orthology, which does not show that the pathway is active here.

[Reactions]
* 1D-myo-Inositol 3-phosphate => myo-Inositol. 1D-myo-Inositol 3-phosphate + H2O <=> myo-Inositol + Orthophosphate (R01187, EC 3.1.3.25). Catalysed by myo-inositol-1(or 4)-monophosphatase: suhB (NCTC12129_01293).
* Inositol 1-phosphate => myo-Inositol. Inositol 1-phosphate + H2O <=> myo-Inositol + Orthophosphate (R01185, EC 3.1.3.25). Catalysed by myo-inositol-1(or 4)-monophosphatase: suhB.
* Glycerone phosphate => D-Glyceraldehyde 3-phosphate. D-Glyceraldehyde 3-phosphate <=> Glycerone phosphate (R01015, EC 5.3.1.1). Catalysed by triosephosphate isomerase (TIM): tpiA_2 (NCTC12129_04843), tpiA_1 (NCTC12129_01615).
* myo-Inositol 4-phosphate => myo-Inositol. myo-Inositol 4-phosphate + H2O <=> myo-Inositol + Orthophosphate (R01186, EC 3.1.3.25). Catalysed by myo-inositol-1(or 4)-monophosphatase: suhB.

Name of this pathway: Inositol phosphate metabolism - Atlantibacter hermannii
KEGG pathway ahn00562
Class: Metabolism > Carbohydrate metabolism
